Glycerophospholipid metabolism in Photobacterium kishitanii ATCC BAA 1194 (part 1 of 2)
Subsystem of EMBL GEMs Photobacterium kishitanii ATCC BAA 1194, a genome-scale metabolic model of Photobacterium kishitanii ATCC BAA 1194. It holds 215 reactions and 23 genes.
The model file names no subsystems; reactions are grouped by the subsystem or pathway that their identifiers have in BiGG, VMH, KEGG or MetaCyc, so a group may be only a fragment of its pathway.

- Dodecanoyl-ACP (n-C12:0ACP) + H+ + Phosphate -> Acyl carrier protein + Dodecanoly-phosphate (n-C12:0) in the cytosol. Acyl-(acyl carrier protein):phosphate acyltransferase (C12:0), no gene assigned.
- Dodecanoly-phosphate (n-C12:0) + Glycerol 3-phosphate -> 1-dodecanoyl-sn-glycerol 3-phosphate + H+ + Phosphate in the cytosol. Acyl-phosphate:glycerol-3-phosphate acyltransferase (C12:0), encoded by plsY.
- 1-dodecanoyl-sn-glycerol 3-phosphate + Dodecanoyl-ACP (n-C12:0ACP) -> Acyl carrier protein + 1,2-didodecanoyl-sn-glycerol 3-phosphate in the cytosol. 1-tetradecanoyl-sn-glycerol 3-phosphate O-acyltransferase (n-C12:0) (EC 2.3.1.51), encoded by WP_045041801.1.
- CTP + H+ + 1,2-didodecanoyl-sn-glycerol 3-phosphate -> CDP-1,2-didodecanoylglycerol + Diphosphate in the cytosol. CDP-diacylglycerol synthetase (n-C12:0) (EC 2.7.7.41), encoded by PPBDW_RS03440.
- CDP-1,2-didodecanoylglycerol + Glycerol 3-phosphate -> CMP + H+ + Phosphatidylglycerophosphate (didodecanoyl, n-C12:0) in the cytosol. Phosphatidylglycerol synthase (n-C12:0) (EC 2.7.8.5), encoded by WP_045043924.1.
- H2O + Phosphatidylglycerophosphate (didodecanoyl, n-C12:0) -> Phosphatidylglycerol (didodecanoyl, n-C12:0) + Phosphate in the cytosol. Phosphatidylglycerol phosphate phosphatase (n-C14:0) (EC 3.1.3.27), encoded by WP_045044531.1 or WP_080888876.1.
- CDP-1,2-didodecanoylglycerol + L-Serine -> CMP + H+ + Phosphatidylserine (didodecanoyl, n-C12:0) in the cytosol. Phosphatidylserine syntase (n-C12:0) (EC 2.7.8.8), no gene assigned.
- H+ + Phosphatidylserine (didodecanoyl, n-C12:0) -> CO2 + Phosphatidylethanolamine (didodecanoyl, n-C12:0) in the cytosol. Phosphatidylserine decarboxylase (n-C12:0) (EC 4.1.1.65), encoded by WP_045043699.1 or WP_045044450.1.
- H2O + 1,2-didodecanoyl-sn-glycerol 3-phosphate -> 1,2-Diacyl-sn-glycerol (didodecanoyl, n-C12:0) + Phosphate in the cytosol. Phosphatidate phosphatase (n-C12:0), encoded by WP_045044531.1.
- 1,2-Diacyl-sn-glycerol (didodecanoyl, n-C12:0) + ATP -> ADP + H+ + 1,2-didodecanoyl-sn-glycerol 3-phosphate in the cytosol. Diacylglycerol kinase (n-C12:0), encoded by PPBDW_RS19965.
- Dodecanoly-phosphate (n-C12:0) + H2O -> Dodecanoate (n-C12:0) + 2 H+ + Phosphate in the cytosol. Acylphosphatase (C12:0), encoded by WP_045044981.1.
- 2-Acyl-sn-glycero-3-phosphoethanolamine (n-C12:0) + ATP + Dodecanoate (n-C12:0) -> AMP + Phosphatidylethanolamine (didodecanoyl, n-C12:0) + Diphosphate in the cytosol. 2-acyl-glycerophospho-ethanolamine acyltransferase (n-C12:0), encoded by WP_045044915.1.
- 2-Acyl-sn-glycero-3-phosphoglycerol (n-C12:0) + ATP + Dodecanoate (n-C12:0) -> AMP + Phosphatidylglycerol (didodecanoyl, n-C12:0) + Diphosphate in the cytosol. 2-acyl-glycerophospho-glycerol acyltransferase (n-C12:0), encoded by WP_045044915.1.
- H+ + Myristoyl-ACP (n-C14:0ACP) + Phosphate -> Acyl carrier protein + Tetradecanoyl-phosphate (n-C14:0) in the cytosol. Acyl-(acyl carrier protein):phosphate acyltransferase (C14:0), no gene assigned.
- Glycerol 3-phosphate + Tetradecanoyl-phosphate (n-C14:0) -> 1-tetradecanoyl-sn-glycerol 3-phosphate + H+ + Phosphate in the cytosol. Acyl-phosphate:glycerol-3-phosphate acyltransferase (C14:0), encoded by plsY.
- 1-tetradecanoyl-sn-glycerol 3-phosphate + Myristoyl-ACP (n-C14:0ACP) -> Acyl carrier protein + 1,2-ditetradecanoyl-sn-glycerol 3-phosphate in the cytosol. 1-tetradecanoyl-sn-glycerol 3-phosphate O-acyltransferase (n-C14:0) (EC 2.3.1.51), encoded by WP_045041801.1.
- CTP + H+ + 1,2-ditetradecanoyl-sn-glycerol 3-phosphate -> CDP-1,2-ditetradecanoylglycerol + Diphosphate in the cytosol. CDP-diacylglycerol synthetase (n-C14:0) (EC 2.7.7.41), encoded by PPBDW_RS03440.
- CDP-1,2-ditetradecanoylglycerol + Glycerol 3-phosphate -> CMP + H+ + Phosphatidylglycerophosphate (ditetradecanoyl, n-C14:0) in the cytosol. Phosphatidylglycerol synthase (n-C14:0), encoded by WP_045043924.1.
- H2O + Phosphatidylglycerophosphate (ditetradecanoyl, n-C14:0) -> Phosphatidylglycerol (ditetradecanoyl, n-C14:0) + Phosphate in the cytosol. Phosphatidylglycerol phosphate phosphatase (n-C14:0), encoded by WP_045044531.1 or WP_080888876.1.
- CDP-1,2-ditetradecanoylglycerol + L-Serine -> CMP + H+ + Phosphatidylserine (ditetradecanoyl, n-C14:0) in the cytosol. Phosphatidylserine syntase (n-C14:0), no gene assigned.
- H+ + Phosphatidylserine (ditetradecanoyl, n-C14:0) -> CO2 + Phosphatidylethanolamine (ditetradecanoyl, n-C14:0) in the cytosol. Phosphatidylserine decarboxylase (n-C14:0), encoded by WP_045043699.1 or WP_045044450.1.
- H2O + 1,2-ditetradecanoyl-sn-glycerol 3-phosphate -> 1,2-Diacyl-sn-glycerol (ditetradecanoyl, n-C14:0) + Phosphate in the cytosol. Phosphatidate phosphatase (n-C14:0), encoded by WP_045044531.1.
- 1,2-Diacyl-sn-glycerol (ditetradecanoyl, n-C14:0) + ATP -> ADP + H+ + 1,2-ditetradecanoyl-sn-glycerol 3-phosphate in the cytosol. Diacylglycerol kinase (n-C14:0), encoded by PPBDW_RS19965.
- H2O + Tetradecanoyl-phosphate (n-C14:0) -> 2 H+ + Phosphate + Tetradecanoate (n-C14:0) in the cytosol. Acylphosphatase (C14:0), encoded by WP_045044981.1.
- 2-Acyl-sn-glycero-3-phosphoethanolamine (n-C14:0) + ATP + Tetradecanoate (n-C14:0) -> AMP + Phosphatidylethanolamine (ditetradecanoyl, n-C14:0) + Diphosphate in the cytosol. 2-acyl-glycerophospho-ethanolamine acyltransferase (n-C14:0), encoded by WP_045044915.1.
- 2-Acyl-sn-glycero-3-phosphoglycerol (n-C14:0) + ATP + Tetradecanoate (n-C14:0) -> AMP + Phosphatidylglycerol (ditetradecanoyl, n-C14:0) + Diphosphate in the cytosol. 2-acyl-glycerophospho-glycerol acyltransferase (n-C14:0), encoded by WP_045044915.1.
- H+ + Phosphate + Cis-tetradec-7-enoyl-[acyl-carrier protein] (n-C14:1) -> Acyl carrier protein + Tetradecanoyl-phosphate (n-C14:1) in the cytosol. Acyl-(acyl carrier protein):phosphate acyltransferase (C14:1), no gene assigned.
- Glycerol 3-phosphate + Tetradecanoyl-phosphate (n-C14:1) -> 1-tetradec-7-enoyl-sn-glycerol 3-phosphate + H+ + Phosphate in the cytosol. Acyl-phosphate:glycerol-3-phosphate acyltransferase (C14:1), encoded by plsY.
- 1-tetradec-7-enoyl-sn-glycerol 3-phosphate + Cis-tetradec-7-enoyl-[acyl-carrier protein] (n-C14:1) -> Acyl carrier protein + 1,2-ditetradec-7-enoyl-sn-glycerol 3-phosphate in the cytosol. 1-tetradec-7-enoyl-sn-glycerol 3-phosphate O-acyltransferase (n-C14:1) (EC 2.3.1.51), encoded by WP_045041801.1.
- CTP + H+ + 1,2-ditetradec-7-enoyl-sn-glycerol 3-phosphate -> CDP-1,2-ditetradec-7-enoylglycerol + Diphosphate in the cytosol. CDP-diacylglycerol synthetase (n-C14:1) (EC 2.7.7.41), encoded by PPBDW_RS03440.
- CDP-1,2-ditetradec-7-enoylglycerol + Glycerol 3-phosphate -> CMP + H+ + Phosphatidylglycerophosphate (ditetradec-7-enoyl, n-C14:1) in the cytosol. Phosphatidylglycerol synthase (n-C14:1), encoded by WP_045043924.1.
- H2O + Phosphatidylglycerophosphate (ditetradec-7-enoyl, n-C14:1) -> Phosphatidylglycerol (ditetradec-7-enoyl, n-C14:1) + Phosphate in the cytosol. Phosphatidylglycerol phosphate phosphatase (n-C14:1), encoded by WP_045044531.1 or WP_080888876.1.
- CDP-1,2-ditetradec-7-enoylglycerol + L-Serine -> CMP + H+ + Phosphatidylserine (ditetradec-7-enoyl, n-C14:1) in the cytosol. Phosphatidylserine syntase (n-C14:1), no gene assigned.
- H+ + Phosphatidylserine (ditetradec-7-enoyl, n-C14:1) -> CO2 + Phosphatidylethanolamine (ditetradec-7-enoyl, n-C14:1) in the cytosol. Phosphatidylserine decarboxylase (n-C14:1), encoded by WP_045043699.1.
- H2O + 1,2-ditetradec-7-enoyl-sn-glycerol 3-phosphate -> 1,2-Diacyl-sn-glycerol (ditetradec-7-enoyl, n-C14:1) + Phosphate in the cytosol. Phosphatidate phosphatase (n-C14:1), encoded by WP_045044531.1.
- 1,2-Diacyl-sn-glycerol (ditetradec-7-enoyl, n-C14:1) + ATP -> ADP + H+ + 1,2-ditetradec-7-enoyl-sn-glycerol 3-phosphate in the cytosol. Diacylglycerol kinase (n-C14:1), encoded by PPBDW_RS19965.
- H2O + Tetradecanoyl-phosphate (n-C14:1) -> 2 H+ + Phosphate + Tetradecenoate (n-C14:1) in the cytosol. Acylphosphatase (C14:1), encoded by WP_045044981.1.
- 2-Acyl-sn-glycero-3-phosphoethanolamine (n-C14:1) + ATP + Tetradecenoate (n-C14:1) -> AMP + Phosphatidylethanolamine (ditetradec-7-enoyl, n-C14:1) + Diphosphate in the cytosol. 2-acyl-glycerophospho-ethanolamine acyltransferase (n-C14:1), encoded by WP_045044915.1.
- 2-Acyl-sn-glycero-3-phosphoglycerol (n-C14:1) + ATP + Tetradecenoate (n-C14:1) -> AMP + Phosphatidylglycerol (ditetradec-7-enoyl, n-C14:1) + Diphosphate in the cytosol. 2-acyl-glycerophospho-glycerol acyltransferase (n-C14:1), encoded by WP_045044915.1.
- H+ + Palmitoyl-ACP (n-C16:0ACP) + Phosphate -> Acyl carrier protein + Hexadecanoyl-phosphate (n-C16:0) in the cytosol. Acyl-(acyl carrier protein):phosphate acyltransferase (C16:0), no gene assigned.
- Glycerol 3-phosphate + Hexadecanoyl-phosphate (n-C16:0) -> 1-hexadecanoyl-sn-glycerol 3-phosphate + H+ + Phosphate in the cytosol. Acyl-phosphate:glycerol-3-phosphate acyltransferase (C16:0), encoded by plsY.
- 1-hexadecanoyl-sn-glycerol 3-phosphate + Palmitoyl-ACP (n-C16:0ACP) -> Acyl carrier protein + 1,2-dihexadecanoyl-sn-glycerol 3-phosphate in the cytosol. 1-hexadecanoyl-sn-glycerol 3-phosphate O-acyltransferase (n-C16:0) (EC 2.3.1.51), encoded by WP_045041801.1.
- CTP + H+ + 1,2-dihexadecanoyl-sn-glycerol 3-phosphate -> CDP-1,2-dihexadecanoylglycerol + Diphosphate in the cytosol. CDP-diacylglycerol synthetase (n-C16:0) (EC 2.7.7.41), encoded by PPBDW_RS03440.
- CDP-1,2-dihexadecanoylglycerol + Myo-Inositol -> CMP + H+ + Phosphatidyl 1D myo inositol in the cytosol. CDPPT160, no gene assigned.
- CDP-1,2-dihexadecanoylglycerol + Glycerol 3-phosphate -> CMP + H+ + Phosphatidylglycerophosphate (dihexadecanoyl, n-C16:0) in the cytosol. Phosphatidylglycerol synthase (n-C16:0) (EC 2.7.8.5), encoded by WP_045043924.1.
- H2O + Phosphatidylglycerophosphate (dihexadecanoyl, n-C16:0) -> Phosphatidylglycerol (dihexadecanoyl, n-C16:0) + Phosphate in the cytosol. Phosphatidylglycerol phosphate phosphatase (n-C16:0) (EC 3.1.3.27), encoded by WP_045044531.1 or WP_080888876.1.
- CDP-1,2-dihexadecanoylglycerol + L-Serine -> CMP + H+ + Phosphatidylserine (dihexadecanoyl, n-C16:0) in the cytosol. Phosphatidylserine syntase (n-C16:0) (EC 2.7.8.8), no gene assigned.
- H+ + Phosphatidylserine (dihexadecanoyl, n-C16:0) -> CO2 + Phosphatidylethanolamine (dihexadecanoyl, n-C16:0) in the cytosol. Phosphatidylserine decarboxylase (n-C16:0) (EC 4.1.1.65), encoded by WP_045043699.1 or WP_045044450.1.
- H2O + 1,2-dihexadecanoyl-sn-glycerol 3-phosphate -> 1,2-Diacyl-sn-glycerol (dihexadecanoyl, n-C16:0) + Phosphate in the cytosol. Phosphatidate phosphatase (n-C16:0) (EC 3.1.3.4), encoded by WP_045044531.1 or WP_045044649.1.
- 1,2-Diacyl-sn-glycerol (dihexadecanoyl, n-C16:0) + ATP -> ADP + H+ + 1,2-dihexadecanoyl-sn-glycerol 3-phosphate in the cytosol. Diacylglycerol kinase (n-C16:0) (EC 2.7.1.107), encoded by PPBDW_RS19965.
- H2O + Hexadecanoyl-phosphate (n-C16:0) -> 2 H+ + Hexadecanoate (n-C16:0) + Phosphate in the cytosol. Acylphosphatase (C16:0), encoded by WP_045044981.1.
- 2-Acyl-sn-glycero-3-phosphoethanolamine (n-C16:0) + ATP + Hexadecanoate (n-C16:0) -> AMP + Phosphatidylethanolamine (dihexadecanoyl, n-C16:0) + Diphosphate in the cytosol. 2-acyl-glycerophospho-ethanolamine acyltransferase (n-C16:0) (EC 2.3.1.40), encoded by WP_045044915.1.
- 2-Acyl-sn-glycero-3-phosphoglycerol (n-C16:0) + ATP + Hexadecanoate (n-C16:0) -> AMP + Phosphatidylglycerol (dihexadecanoyl, n-C16:0) + Diphosphate in the cytosol. 2-acyl-glycerophospho-glycerol acyltransferase (n-C16:0), encoded by WP_045044915.1.
- H+ + Cis-hexadec-9-enoyl-[acyl-carrier protein] (n-C16:1) + Phosphate -> Acyl carrier protein + Hexadecanoyl-phosphate (n-C16:1) in the cytosol. Acyl-(acyl carrier protein):phosphate acyltransferase (C16:1), no gene assigned.
- Glycerol 3-phosphate + Hexadecanoyl-phosphate (n-C16:1) -> 1-hexadec-9-enoyl-sn-glycerol 3-phosphate + H+ + Phosphate in the cytosol. Acyl-phosphate:glycerol-3-phosphate acyltransferase (C16:1), encoded by plsY.
- 1-hexadec-9-enoyl-sn-glycerol 3-phosphate + Cis-hexadec-9-enoyl-[acyl-carrier protein] (n-C16:1) -> Acyl carrier protein + 1,2-dihexadec-9-enoyl-sn-glycerol 3-phosphate in the cytosol. 1-hexadec-7-enoyl-sn-glycerol 3-phosphate O-acyltransferase (n-C16:1) (EC 2.3.1.51), encoded by WP_045041801.1.
- CTP + H+ + 1,2-dihexadec-9-enoyl-sn-glycerol 3-phosphate -> CDP-1,2-dihexadec-9-enoylglycerol + Diphosphate in the cytosol. CDP-diacylglycerol synthetase (n-C16:1) (EC 2.7.7.41), encoded by PPBDW_RS03440.
- CDP-1,2-dihexadec-9-enoylglycerol + Glycerol 3-phosphate -> CMP + H+ + Phosphatidylglycerophosphate (dihexadec-9-enoyl, n-C16:1) in the cytosol. Phosphatidylglycerol synthase (n-C16:1) (EC 2.7.8.5), encoded by WP_045043924.1.
- H2O + Phosphatidylglycerophosphate (dihexadec-9-enoyl, n-C16:1) -> Phosphatidylglycerol (dihexadec-9-enoyl, n-C16:1) + Phosphate in the cytosol. Phosphatidylglycerol phosphate phosphatase (n-C16:1) (EC 3.1.3.27), encoded by WP_045044531.1 or WP_080888876.1.
- CDP-1,2-dihexadec-9-enoylglycerol + L-Serine -> CMP + H+ + Phosphatidylserine (dihexadec-9-enoyl, n-C16:1) in the cytosol. Phosphatidylserine syntase (n-C16:1) (EC 2.7.8.8), no gene assigned.
- H+ + Phosphatidylserine (dihexadec-9-enoyl, n-C16:1) -> CO2 + Phosphatidylethanolamine (dihexadec-9enoyl, n-C16:1) in the cytosol. Phosphatidylserine decarboxylase (n-C16:1) (EC 4.1.1.65), encoded by WP_045043699.1 or WP_045044450.1.
- H2O + 1,2-dihexadec-9-enoyl-sn-glycerol 3-phosphate -> 1,2-Diacyl-sn-glycerol (dihexadec-9-enoyl, n-C16:1) + Phosphate in the cytosol. Phosphatidate phosphatase (n-C16:1), encoded by WP_045044531.1.
- 1,2-Diacyl-sn-glycerol (dihexadec-9-enoyl, n-C16:1) + ATP -> ADP + H+ + 1,2-dihexadec-9-enoyl-sn-glycerol 3-phosphate in the cytosol. Diacylglycerol kinase (n-C16:1), encoded by PPBDW_RS19965.
- H2O + Hexadecanoyl-phosphate (n-C16:1) -> 2 H+ + Hexadecenoate (n-C16:1) + Phosphate in the cytosol. Acylphosphatase (C16:1), encoded by WP_045044981.1.
- 2-Acyl-sn-glycero-3-phosphoethanolamine (n-C16:1) + ATP + Hexadecenoate (n-C16:1) -> AMP + Phosphatidylethanolamine (dihexadec-9enoyl, n-C16:1) + Diphosphate in the cytosol. 2-acyl-glycerophospho-ethanolamine acyltransferase (n-C16:1), encoded by WP_045044915.1.
- 2-Acyl-sn-glycero-3-phosphoglycerol (n-C16:1) + ATP + Hexadecenoate (n-C16:1) -> AMP + Phosphatidylglycerol (dihexadec-9-enoyl, n-C16:1) + Diphosphate in the cytosol. 2-acyl-glycerophospho-glycerol acyltransferase (n-C16:1), encoded by WP_045044915.1.
- H+ + Octadecanoyl-ACP (n-C18:0ACP) + Phosphate -> Acyl carrier protein + Octadecanoyl-phosphate (n-C18:0) in the cytosol. Acyl-(acyl carrier protein):phosphate acyltransferase (C18:0), no gene assigned.
- Glycerol 3-phosphate + Octadecanoyl-phosphate (n-C18:0) -> 1-octadecanoyl-sn-glycerol 3-phosphate + H+ + Phosphate in the cytosol. Acyl-phosphate:glycerol-3-phosphate acyltransferase (C18:0), encoded by plsY.
- 1-octadecanoyl-sn-glycerol 3-phosphate + Octadecanoyl-ACP (n-C18:0ACP) -> Acyl carrier protein + 1,2-dioctadecanoyl-sn-glycerol 3-phosphate in the cytosol. 1-octadecanoyl-sn-glycerol 3-phosphate O-acyltransferase (n-C18:0) (EC 2.3.1.51), encoded by WP_045041801.1.
- CTP + H+ + 1,2-dioctadecanoyl-sn-glycerol 3-phosphate -> CDP-1,2-dioctadecanoylglycerol + Diphosphate in the cytosol. CDP-diacylglycerol synthetase (n-C18:0) (EC 2.7.7.41), encoded by PPBDW_RS03440.
- CDP-1,2-dioctadecanoylglycerol + Glycerol 3-phosphate -> CMP + H+ + Phosphatidylglycerophosphate (dioctadecanoyl, n-C18:0) in the cytosol. Phosphatidylglycerol synthase (n-C18:0) (EC 2.7.8.5), encoded by WP_045043924.1.
- H2O + Phosphatidylglycerophosphate (dioctadecanoyl, n-C18:0) -> Phosphatidylglycerol (dioctadecanoyl, n-C18:0) + Phosphate in the cytosol. Phosphatidylglycerol phosphate phosphatase (n-C18:0) (EC 3.1.3.27), encoded by WP_045044531.1 or WP_080888876.1.
- CDP-1,2-dioctadecanoylglycerol + L-Serine -> CMP + H+ + Phosphatidylserine (dioctadecanoyl, n-C18:0) in the cytosol. Phosphatidylserine syntase (n-C18:0) (EC 2.7.8.8), no gene assigned.
- H+ + Phosphatidylserine (dioctadecanoyl, n-C18:0) -> CO2 + Phosphatidylethanolamine (dioctadecanoyl, n-C18:0) in the cytosol. Phosphatidylserine decarboxylase (n-C18:0) (EC 4.1.1.65), encoded by WP_045043699.1 or WP_045044450.1.
- H2O + 1,2-dioctadecanoyl-sn-glycerol 3-phosphate -> 1,2-Diacyl-sn-glycerol (dioctadecanoyl, n-C18:0) + Phosphate in the cytosol. Phosphatidate phosphatase (n-C18:0), encoded by WP_045044531.1.
- 1,2-Diacyl-sn-glycerol (dioctadecanoyl, n-C18:0) + ATP -> ADP + H+ + 1,2-dioctadecanoyl-sn-glycerol 3-phosphate in the cytosol. Diacylglycerol kinase (n-C18:0), encoded by PPBDW_RS19965.
- H2O + Octadecanoyl-phosphate (n-C18:0) -> 2 H+ + Octadecanoate (n-C18:0) + Phosphate in the cytosol. Acylphosphatase (C18:0), encoded by WP_045044981.1.
- 2-Acyl-sn-glycero-3-phosphoethanolamine (n-C18:0) + ATP + Octadecanoate (n-C18:0) -> AMP + Phosphatidylethanolamine (dioctadecanoyl, n-C18:0) + Diphosphate in the cytosol. 2-acyl-glycerophospho-ethanolamine acyltransferase (n-C18:0) (EC 2.3.1.40), encoded by WP_045044915.1.
- 2-Acyl-sn-glycero-3-phosphoglycerol (n-C18:0) + ATP + Octadecanoate (n-C18:0) -> AMP + Phosphatidylglycerol (dioctadecanoyl, n-C18:0) + Diphosphate in the cytosol. 2-acyl-glycerophospho-glycerol acyltransferase (n-C18:0), encoded by WP_045044915.1.
- H+ + Cis-octadec-11-enoyl-[acyl-carrier protein] (n-C18:1) + Phosphate -> Acyl carrier protein + Octadecanoyl-phosphate (n-C18:1) in the cytosol. Acyl-(acyl carrier protein):phosphate acyltransferase (C18:1), no gene assigned.
- Glycerol 3-phosphate + Octadecanoyl-phosphate (n-C18:1) -> 1-octadec-11-enoyl-sn-glycerol 3-phosphate + H+ + Phosphate in the cytosol. Acyl-phosphate:glycerol-3-phosphate acyltransferase (C18:1), encoded by plsY.
- 1-octadec-11-enoyl-sn-glycerol 3-phosphate + Cis-octadec-11-enoyl-[acyl-carrier protein] (n-C18:1) -> Acyl carrier protein + 1,2-dioctadec-11-enoyl-sn-glycerol 3-phosphate in the cytosol. 1-octadec-7-enoyl-sn-glycerol 3-phosphate O-acyltransferase (n-C18:1) (EC 2.3.1.51), encoded by WP_045041801.1.
- CTP + H+ + 1,2-dioctadec-11-enoyl-sn-glycerol 3-phosphate -> CDP-1,2-dioctadec-11-enoylglycerol + Diphosphate in the cytosol. CDP-diacylglycerol synthetase (n-C18:1) (EC 2.7.7.41), encoded by PPBDW_RS03440.
- CDP-1,2-dioctadec-11-enoylglycerol + Glycerol 3-phosphate -> CMP + H+ + Phosphatidylglycerophosphate (dioctadec-11-enoyl, n-C18:1) in the cytosol. Phosphatidylglycerol synthase (n-C18:1) (EC 2.7.8.5), encoded by WP_045043924.1.
- H2O + Phosphatidylglycerophosphate (dioctadec-11-enoyl, n-C18:1) -> Phosphatidylglycerol (dioctadec-11-enoyl, n-C18:1) + Phosphate in the cytosol. Phosphatidylglycerol phosphate phosphatase (n-C18:1) (EC 3.1.3.27), encoded by WP_045044531.1 or WP_080888876.1.
- CDP-1,2-dioctadec-11-enoylglycerol + L-Serine -> CMP + H+ + Phosphatidylserine (dioctadec-11-enoyl, n-C18:1) in the cytosol. Phosphatidylserine syntase (n-C18:1) (EC 2.7.8.8), no gene assigned.
- H+ + Phosphatidylserine (dioctadec-11-enoyl, n-C18:1) -> CO2 + Phosphatidylethanolamine (dioctadec-11-enoyl, n-C18:1) in the cytosol. Phosphatidylserine decarboxylase (n-C18:1) (EC 4.1.1.65), encoded by WP_045043699.1 or WP_045044450.1.
- H2O + 1,2-dioctadec-11-enoyl-sn-glycerol 3-phosphate -> 1,2-Diacyl-sn-glycerol (dioctadec-11-enoyl, n-C18:1) + Phosphate in the cytosol. Phosphatidate phosphatase (n-C18:1), encoded by WP_045044531.1.
- 1,2-Diacyl-sn-glycerol (dioctadec-11-enoyl, n-C18:1) + ATP -> ADP + H+ + 1,2-dioctadec-11-enoyl-sn-glycerol 3-phosphate in the cytosol. Diacylglycerol kinase (n-C18:1), encoded by PPBDW_RS19965.
- H2O + Octadecanoyl-phosphate (n-C18:1) -> 2 H+ + Octadecenoate (n-C18:1) + Phosphate in the cytosol. Acylphosphatase (C18:1), encoded by WP_045044981.1.
- 2-Acyl-sn-glycero-3-phosphoethanolamine (n-C18:1) + ATP + Octadecenoate (n-C18:1) -> AMP + Phosphatidylethanolamine (dioctadec-11-enoyl, n-C18:1) + Diphosphate in the cytosol. 2-acyl-glycerophospho-ethanolamine acyltransferase (n-C18:1), encoded by WP_045044915.1.
- 2-Acyl-sn-glycero-3-phosphoglycerol (n-C18:1) + ATP + Octadecenoate (n-C18:1) -> AMP + Phosphatidylglycerol (dioctadec-11-enoyl, n-C18:1) + Diphosphate in the cytosol. 2-acyl-glycerophospho-glycerol acyltransferase (n-C18:1), encoded by WP_045044915.1.
- Sn-Glycero-3-phosphocholine + H2O -> Choline + Glycerol 3-phosphate + H+ in the cytosol. Glycerophosphodiester phosphodiesterase (Glycerophosphocholine) (EC 3.1.4.46), encoded by WP_045041405.1 or WP_045044577.1 or WP_045045837.1.
- Dodecanoyl-ACP (n-C12:0ACP) + Glycerol 3-phosphate -> 1-dodecanoyl-sn-glycerol 3-phosphate + Acyl carrier protein in the cytosol. Glycerol-3-phosphate acyltransferase (C12:0) (EC 2.3.1.15), encoded by WP_045045218.1.
- Glycerol 3-phosphate + Myristoyl-ACP (n-C14:0ACP) -> 1-tetradecanoyl-sn-glycerol 3-phosphate + Acyl carrier protein in the cytosol. Glycerol-3-phosphate acyltransferase (C14:0) (EC 2.3.1.15), encoded by WP_045045218.1.
- Glycerol 3-phosphate + Cis-tetradec-7-enoyl-[acyl-carrier protein] (n-C14:1) -> 1-tetradec-7-enoyl-sn-glycerol 3-phosphate + Acyl carrier protein in the cytosol. Glycerol-3-phosphate acyltransferase (C14:1) (EC 2.3.1.15), encoded by WP_045045218.1.
- Glycerol 3-phosphate + Palmitoyl-ACP (n-C16:0ACP) -> 1-hexadecanoyl-sn-glycerol 3-phosphate + Acyl carrier protein in the cytosol. Glycerol-3-phosphate acyltransferase (C16:0) (EC 2.3.1.15), encoded by WP_045045218.1.
- Glycerol 3-phosphate + Cis-hexadec-9-enoyl-[acyl-carrier protein] (n-C16:1) -> 1-hexadec-9-enoyl-sn-glycerol 3-phosphate + Acyl carrier protein in the cytosol. Glycerol-3-phosphate acyltransferase (C16:1) (EC 2.3.1.15), encoded by WP_045045218.1.
- Glycerol 3-phosphate + Octadecanoyl-ACP (n-C18:0ACP) -> 1-octadecanoyl-sn-glycerol 3-phosphate + Acyl carrier protein in the cytosol. Glycerol-3-phosphate acyltransferase (C18:0) (EC 2.3.1.15), encoded by WP_045045218.1.
- Glycerol 3-phosphate + Cis-octadec-11-enoyl-[acyl-carrier protein] (n-C18:1) -> 1-octadec-11-enoyl-sn-glycerol 3-phosphate + Acyl carrier protein in the cytosol. Glycerol-3-phosphate acyltransferase (C18:1) (EC 2.3.1.15), encoded by WP_045045218.1.
- Sn-Glycero-3-phosphocholine + H2O -> Choline + Glycerol 3-phosphate + H+ in the periplasm. Glycerophosphodiester phosphodiesterase (Glycerophosphocholine) (EC 3.1.4.46), encoded by WP_045044577.1.
- Glycerophosphoserine + H2O -> Glycerol 3-phosphate + H+ + L-Serine in the cytosol. Glycerophosphodiester phosphodiesterase (Glycerophosphoserine) (EC 3.1.4.46), encoded by WP_045041405.1 or WP_045044577.1 or WP_045045837.1.
- Glycerophosphoserine + H2O -> Glycerol 3-phosphate + H+ + L-Serine in the periplasm. Glycerophosphodiester phosphodiesterase (Glycerophosphoserine) (EC 3.1.4.46), encoded by WP_045044577.1.
- Sn-Glycero-3-phospho-1-inositol + H2O -> Glycerol 3-phosphate + H+ + Myo-Inositol in the cytosol. Glycerophosphodiester phosphodiesterase (Glycerophosphoinositol) (EC 3.1.4.44), encoded by WP_045041405.1 or WP_045044577.1 or WP_045045837.1.
- Sn-Glycero-3-phospho-1-inositol + H2O -> Glycerol 3-phosphate + H+ + Myo-Inositol in the periplasm. Glycerophosphodiester phosphodiesterase (Glycerophosphoinositol) (EC 3.1.4.44), encoded by WP_045044577.1.
- 2-dodecanoyl-sn-glycerol 3-phosphate + H2O -> Dodecanoate (n-C12:0) + Glycerol 3-phosphate + 2 H+ in the cytosol. Lysophospholipase L2 (2-acylglycerophosphotidate, n-C12:0) (EC 3.1.1.5), encoded by PPBDW_RS18050 or WP_045045221.1.
- 2-tetradecanoyl-sn-glycerol 3-phosphate + H2O -> Glycerol 3-phosphate + 2 H+ + Tetradecanoate (n-C14:0) in the cytosol. Lysophospholipase L2 (2-acylglycerophosphotidate, n-C14:0) (EC 3.1.1.5), encoded by PPBDW_RS18050 or WP_045045221.1.
- 2-tetradec-7-enoyl-sn-glycerol 3-phosphate + H2O -> Glycerol 3-phosphate + 2 H+ + Tetradecenoate (n-C14:1) in the cytosol. Lysophospholipase L2 (2-acylglycerophosphotidate, n-C14:1) (EC 3.1.1.5), encoded by PPBDW_RS18050 or WP_045045221.1.
- 2-hexadecanoyl-sn-glycerol 3-phosphate + H2O -> Glycerol 3-phosphate + 2 H+ + Hexadecanoate (n-C16:0) in the cytosol. Lysophospholipase L2 (2-acylglycerophosphotidate, n-C16:0) (EC 3.1.1.5), encoded by PPBDW_RS18050 or WP_045045221.1.
- 2-hexadec-9-enoyl-sn-glycerol 3-phosphate + H2O -> Glycerol 3-phosphate + 2 H+ + Hexadecenoate (n-C16:1) in the cytosol. Lysophospholipase L2 (2-acylglycerophosphotidate, n-C16:1), encoded by PPBDW_RS18050 or WP_045045221.1.
- 2-octadecanoyl-sn-glycerol 3-phosphate + H2O -> Glycerol 3-phosphate + 2 H+ + Octadecanoate (n-C18:0) in the cytosol. Lysophospholipase L2 (2-acylglycerophosphotidate, n-C18:0) (EC 3.1.1.5), encoded by PPBDW_RS18050 or WP_045045221.1.
- 2-octadec-11-enoyl-sn-glycerol 3-phosphate + H2O -> Glycerol 3-phosphate + 2 H+ + Octadecenoate (n-C18:1) in the cytosol. Lysophospholipase L2 (2-acylglycerophosphotidate, n-C18:1), encoded by PPBDW_RS18050 or WP_045045221.1.
- 2-Acyl-sn-glycero-3-phosphoethanolamine (n-C12:0) + H2O -> Dodecanoate (n-C12:0) + Sn-Glycero-3-phosphoethanolamine + H+ in the cytosol. Lysophospholipase L2 (2-acylglycerophosphoethanolamine, n-C12:0), encoded by PPBDW_RS18050 or WP_045045221.1.